A KEGG organism pathway
Organism: Phytophthora infestans (Eukaryotes > Protists > Stramenopiles > Oomycetes)
The steps and any description are KEGG's general ones. This genome's genes are matched to them by orthology.

[Reaction sequence 1 (genes listed for only part of it)]
Step 1: 4-Hydroxybenzoate + all-trans-Polyprenyl diphosphate => 4-Hydroxy-3-polyprenylbenzoate. all-trans-Polyprenyl diphosphate + 4-Hydroxybenzoate <=> 4-Hydroxy-3-polyprenylbenzoate + Diphosphate (R05000, EC 2.5.1.39). Catalysed by 4-hydroxybenzoate polyprenyltransferase: PITG_02846.
Step 2: 4-Hydroxy-3-polyprenylbenzoate => 3,4-Dihydroxy-5-polyprenylbenzoate. 4-Hydroxy-3-polyprenylbenzoate + 2 Reduced [2Fe-2S] ferredoxin + Oxygen + 2 H+ <=> 3,4-Dihydroxy-5-polyprenylbenzoate + 2 Oxidized [2Fe-2S] ferredoxin + H2O (R08770, EC 1.14.15.45). Catalysed by 4-hydroxy-3-polyprenylbenzoate 5-hydroxylase / 2-methoxy-6-polyprenylphenol 4-hydroxylase: PITG_14563.
Step 3: 3,4-Dihydroxy-5-polyprenylbenzoate => 3-Methoxy-4-hydroxy-5-polyprenylbenzoate. Reaction R08771. No gene is listed for this step.
Step 4: 3-Methoxy-4-hydroxy-5-polyprenylbenzoate => 2-Polyprenyl-6-methoxyphenol. 3-Methoxy-4-hydroxy-5-polyprenylbenzoate <=> 2-Polyprenyl-6-methoxyphenol + CO2 (R08772, EC 4.1.1.130). Catalysed by 4-hydroxy-3-methoxy-5-polyprenylbenzoate decarboxylase: PITG_13416.
Step 5: 2-Polyprenyl-6-methoxyphenol => 2-Methoxy-6-all-trans-polyprenyl-1,4-benzoquinol. 2-Polyprenyl-6-methoxyphenol + 2 Reduced [2Fe-2S] ferredoxin + Oxygen + 2 H+ <=> 2-Methoxy-6-all-trans-polyprenyl-1,4-benzoquinol + 2 Oxidized [2Fe-2S] ferredoxin + H2O (R13426, EC 1.14.15.46). Catalysed by 4-hydroxy-3-polyprenylbenzoate 5-hydroxylase / 2-methoxy-6-polyprenylphenol 4-hydroxylase: PITG_14563.
Step 6: 2-Methoxy-6-all-trans-polyprenyl-1,4-benzoquinol => 5-Methoxy-2-methyl-3-(all-trans-polyprenyl)benzene-1,4-diol. S-Adenosyl-L-methionine + 2-Methoxy-6-all-trans-polyprenyl-1,4-benzoquinol <=> S-Adenosyl-L-homocysteine + 5-Methoxy-2-methyl-3-(all-trans-polyprenyl)benzene-1,4-diol (R09737, EC 2.1.1.201). Catalysed by 2-methoxy-6-polyprenyl-1,4-benzoquinol methylase: PITG_07701.
Step 7: 5-Methoxy-2-methyl-3-(all-trans-polyprenyl)benzene-1,4-diol <=> 2-Polyprenyl-3-methyl-6-methoxy-1,4-benzoquinone. Reaction R13456. No gene is listed for this step.
Step 8: 2-Polyprenyl-3-methyl-6-methoxy-1,4-benzoquinone => 2-Polyprenyl-3-methyl-5-hydroxy-6-methoxy-1,4-benzoquinone. Reaction R13408. No gene is listed for this step.
Step 9: 2-Polyprenyl-3-methyl-5-hydroxy-6-methoxy-1,4-benzoquinone <=> Ubiquinone. Reaction R08781. No gene is listed for this step.

[Further reactions]
  Phylloquinone => Phylloquinol. Phylloquinone + NADH + H+ <=> Phylloquinol + NAD+ (R03816, EC 1.6.5.2). Catalysed by NAD(P)H dehydrogenase (quinone): PITG_12444, PITG_13737, PITG_13761, PITG_13762, PITG_13763, PITG_19721.
  Menaquinone => Menaquinol. Menaquinone + H+ + NADH <=> Menaquinol + NAD+ (R02964, EC 1.6.5.2). Catalysed by NAD(P)H dehydrogenase (quinone): PITG_12444, PITG_13737, PITG_13761, PITG_13762, PITG_13763, PITG_19721.
  L-Tyrosine => 3-(4-Hydroxyphenyl)pyruvate. L-Tyrosine + 2-Oxoglutarate <=> 3-(4-Hydroxyphenyl)pyruvate + L-Glutamate (R00734, EC 2.6.1.5). Catalysed by tyrosine aminotransferase: PITG_03427.
  3-(4-Hydroxyphenyl)pyruvate => Homogentisate. 3-(4-Hydroxyphenyl)pyruvate + Oxygen <=> Homogentisate + CO2 (R02521, EC 1.13.11.27). Catalysed by 4-hydroxyphenylpyruvate dioxygenase: PITG_09807, PITG_11719.
  2-Polyprenyl-6-methoxyphenol + Oxygen <=> 2-Polyprenyl-6-methoxy-1,4-benzoquinone + H2O (R08773, EC 1.14.13.-). Catalysed by 4-hydroxy-3-polyprenylbenzoate 5-hydroxylase / 2-methoxy-6-polyprenylphenol 4-hydroxylase: PITG_14563.
  2-Polyprenyl-6-methoxy-1,4-benzoquinone + S-Adenosyl-L-methionine <=> 2-Polyprenyl-3-methyl-6-methoxy-1,4-benzoquinone + S-Adenosyl-L-homocysteine (R08774). Catalysed by 2-methoxy-6-polyprenyl-1,4-benzoquinol methylase: PITG_07701.

This pathway is Ubiquinone and other terpenoid-quinone biosynthesis - Phytophthora infestans.
KEGG pathway pif00130
Class: Metabolism > Metabolism of cofactors and vitamins
